Pentose phosphate pathway in Thalassovita mangrovi

Class: Carbohydrate degradation. Proteins placed by automatic annotation (unreviewed entries).

Sub-pathway: D-ribose 5-phosphate from D-ribulose 5-phosphate (non-oxidative stage)
Step 1 of 1: ribose-5-phosphate isomerase (EC 5.3.1.6). Genes: rpiA (GR167_05520, A0A6L8LG18)
  aldehydo-D-ribose 5-phosphate = D-ribulose 5-phosphate [RHEA:14657]

Sub-pathway: D-glyceraldehyde 3-phosphate and beta-D-fructose 6-phosphate from D-ribose 5-phosphate and D-xylulose 5-phosphate (non-oxidative stage)
Step 2 of 3: transaldolase (EC 2.2.1.2). Genes: fsa (GR167_06300, A0A6L8LIW0)
  D-sedoheptulose 7-phosphate + D-glyceraldehyde 3-phosphate = D-erythrose 4-phosphate + beta-D-fructose 6-phosphate [RHEA:17053]

Sub-pathway: D-ribulose 5-phosphate from D-glucose 6-phosphate (oxidative stage)
Step 1 of 3: glucose-6-phosphate dehydrogenase (NADP(+)) (EC 1.1.1.49); glucose-6-phosphate dehydrogenase [NAD(P)(+)] (EC 1.1.1.363). Genes: zwf (GR167_01715, A0A6L8LDU6)
  D-glucose 6-phosphate + NADP(+) = 6-phospho-D-glucono-1,5-lactone + NADPH + H(+) [RHEA:15841]
Step 2 of 3: 6-phosphogluconolactonase (EC 3.1.1.31). Genes: pgl (GR167_01710, A0A6L8LD67)
  6-phospho-D-glucono-1,5-lactone + H2O = 6-phospho-D-gluconate + H(+) [RHEA:12556]
